Pathway: Tryptophan metabolism - Burkholderia plantarii ATCC 43733
KEGG pathway bpla00380
Organism: Burkholderia plantarii ATCC 43733 (Prokaryotes > Bacteria > Betaproteobacteria > Burkholderia)
The steps and any description are KEGG's general ones. This genome's genes are matched to them by orthology.
Class: Metabolism > Amino acid metabolism

Reactions:
- L-Tryptophan => L-Formylkynurenine. L-Tryptophan + Oxygen <=> L-Formylkynurenine (R00678, EC 1.13.11.11). Catalysed by tryptophan 2,3-dioxygenase: bpln_1g29860.
- L-Formylkynurenine => L-Kynurenine. L-Formylkynurenine + H2O <=> Formate + L-Kynurenine (R01959, EC 3.5.1.9). Catalysed by arylformamidase: bpln_1g29840.
- 3-Hydroxy-L-kynurenine => 3-Hydroxyanthranilate. 3-Hydroxy-L-kynurenine + H2O <=> 3-Hydroxyanthranilate + L-Alanine (R02668, EC 3.7.1.3). Catalysed by kynureninase: bpln_1g29850.
- 3-Hydroxyanthranilate => Cinnavalininate. 2 3-Hydroxyanthranilate + 4 Oxygen <=> Cinnavalininate + 2 Superoxide + 2 Hydrogen peroxide + 2 H+ (R02670, EC 1.11.1.21, 1.11.1.6). Catalysed by catalase: bpln_1g00060, bpln_1g05850, bpln_1g10810, bpln_1g14090, bpln_2g02210, bpln_2g03450, bpln_2g27070, bpln_2g27720; catalase-peroxidase: bpln_2g01920, bpln_2g28160.
- Indole-3-acetaldehyde => Indole-3-acetate. Indole-3-acetaldehyde + NAD+ + H2O <=> Indole-3-acetate + NADH + H+ (R02678, EC 1.2.1.3). Catalysed by aldehyde dehydrogenase (NAD+): bpln_1g28420, bpln_2g16870, bpln_2g26180.
- (Indol-3-yl)acetamide => Indole-3-acetate. (Indol-3-yl)acetamide + H2O <=> Indole-3-acetate + Ammonia (R03096, EC 3.5.1.4). Catalysed by amidase: bpln_1g01790, bpln_1g25050, bpln_2g10910, bpln_2g12740, bpln_2g16370, bpln_2g18430, bpln_2g21050.
- 3-Indoleacetonitrile => Indole-3-acetate. 3-Indoleacetonitrile + 2 H2O <=> Indole-3-acetate + Ammonia (R03093, EC 3.5.5.1). Catalysed by nitrilase: bpln_1g01340, bpln_1p0470, bpln_2g03860, bpln_2g10140, bpln_2g11540.
- L-Formylkynurenine => Formylanthranilate. L-Formylkynurenine + H2O <=> Formylanthranilate + L-Alanine (R03936, EC 3.7.1.3). Catalysed by kynureninase: bpln_1g29850.
- Formylanthranilate => Anthranilate. Formylanthranilate + H2O <=> Formate + Anthranilate (R00988, EC 3.5.1.9). Catalysed by arylformamidase: bpln_1g29840.
- L-Kynurenine => Anthranilate. L-Kynurenine + H2O <=> Anthranilate + L-Alanine (R00987, EC 3.7.1.3). Catalysed by kynureninase: bpln_1g29850.
- 2-Oxoadipate => Glutaryl-CoA. 2-Oxoadipate + CoA + NAD+ <=> Glutaryl-CoA + CO2 + NADH + H+ (R01933, EC 1.2.1.-). Catalysed by dihydrolipoyl dehydrogenase: bpln_1g15900, bpln_1g25660, bpln_2g02850; 2-oxoglutarate dehydrogenase E2 component (dihydrolipoamide succinyltransferase): bpln_1g15890.
- Glutaryl-CoA => Crotonoyl-CoA. Glutaryl-CoA + Electron-transferring flavoprotein <=> Crotonoyl-CoA + Reduced electron-transferring flavoprotein + CO2 (R02488, EC 1.3.8.6). Catalysed by glutaryl-CoA dehydrogenase: bpln_1g06730.
- Crotonoyl-CoA => (S)-3-Hydroxybutanoyl-CoA. (S)-3-Hydroxybutanoyl-CoA <=> Crotonoyl-CoA + H2O (R03026, EC 4.2.1.17). Catalysed by enoyl-CoA hydratase: bpln_1g04220.
- Acetoacetyl-CoA => Acetyl-CoA. 2 Acetyl-CoA <=> CoA + Acetoacetyl-CoA (R00238, EC 2.3.1.9). Catalysed by acetyl-CoA C-acetyltransferase: bpln_1g20210, bpln_1g21310, bpln_1g33180, bpln_2g15920.
- 5-Hydroxy-N-formylkynurenine => 5-Hydroxykynurenine. 5-Hydroxy-N-formylkynurenine + H2O <=> 5-Hydroxykynurenine + Formate (R04911, EC 3.5.1.9). Catalysed by arylformamidase: bpln_1g29840.
- 5-Hydroxyindoleacetaldehyde => 5-Hydroxyindoleacetate. 5-Hydroxyindoleacetaldehyde + NAD+ + H2O <=> 5-Hydroxyindoleacetate + H+ + NADH (R04903, EC 1.2.1.3). Catalysed by aldehyde dehydrogenase (NAD+): bpln_1g28420, bpln_2g16870, bpln_2g26180.
